RADIL
Organism: Homo sapiens

Predicted complexes listed under this subunit:
1. RADIL, BRF2, HCST [hu.MAP3]
2. RTTN, RADIL, BRF2, HCST [hu.MAP3]